Glycogen biosynthesis in Streptomyces mobaraensis

Class: Glycan biosynthesis. Proteins placed by automatic annotation (unreviewed entries).

Member: maltokinase (EC 2.7.1.175). Genes: FRZ00_03810 (A0A5N5WFY9)
  D-maltose + ATP = alpha-maltose 1-phosphate + ADP + H(+) [RHEA:31915]
Other members. Genes: glgB (FRZ00_03805, A0A5N5WEE4)
